Lipopolysaccharide Biosynthesis / Recycling in Conchiformibius steedae DSM 2580
Subsystem of EMBL GEMs Conchiformibius steedae DSM 2580, a genome-scale metabolic model of Conchiformibius steedae DSM 2580. It holds 34 reactions and 26 genes.
The model file names no subsystems; reactions are grouped by the subsystem or pathway that their identifiers have in BiGG, VMH, KEGG or MetaCyc, so a group may be only a fragment of its pathway.

reaction | equation | compartment | EC | gene rule | PMID
3-deoxy -D-manno-octulosonic -acid 8-phosphate synthase | D-Arabinose 5-phosphate + H2O + Phosphoenolpyruvate -> 3-Deoxy-D-manno-octulosonate 8-phosphate + Phosphate | cytosol | 2.5.1.55 | WP_027021782.1 | -
3-deoxy-manno-octulosonate-8-phosphatase | H2O + 3-Deoxy-D-manno-octulosonate 8-phosphate -> 3-Deoxy-D-manno-2-octulosonate + Phosphate | cytosol | 3.1.3.45 | WP_027021254.1 | -
3-deoxy-manno-octulosonate cytidylyltransferase | CTP + 3-Deoxy-D-manno-2-octulosonate -> CMP-3-deoxy-D-manno-octulosonate + Diphosphate | cytosol | 2.7.7.38 | WP_027022672.1 | -
3-deoxy-D-manno-octulosonic acid transferase | CMP-3-deoxy-D-manno-octulosonate + 2,3,2'3'-Tetrakis(beta-hydroxymyristoyl)-D-glucosaminyl-1,6-beta-D-glucosamine 1,4'-bisphosphate -> CMP + H+ + KDO-lipid IV(A) | cytosol | 2.4.99.12 | WP_027022635.1 | -
3-deoxy-D-manno-octulosonic acid transferase | CMP-3-deoxy-D-manno-octulosonate + KDO-lipid IV(A) -> CMP + H+ + KDO(2)-lipid IV(A) | cytosol | 2.4.99.13 | WP_027022635.1 | -
Endotoxin Synthesis (lauroyl transferase) | Dodecanoyl-ACP (n-C12:0ACP) + KDO(2)-lipid IV(A) -> Acyl carrier protein + KDO(2)-lipid IV(A) with laurate | cytosol | 2.3.1.241 | WP_027021458.1 or WP_027021480.1 | -
UDP-N-acetylglucosamine acyltransferase | (R)-3-Hydroxytetradecanoyl-[acyl-carrier protein] + UDP-N-acetyl-D-glucosamine <-> Acyl carrier protein + UDP-3-O-(3-hydroxytetradecanoyl)-N-acetylglucosamine | cytosol | 2.3.1.129 | WP_027022130.1 or (WP_027022130.1 and WP_027022771.1) | -
UDP-3-O-acetylglucosamine deacetylase | H2O + UDP-3-O-(3-hydroxytetradecanoyl)-N-acetylglucosamine -> Acetate + UDP-3-O-(3-hydroxytetradecanoyl)-D-glucosamine | cytosol | 3.5.1.108 | WP_027022139.1 | -
UDP-3-O-(3-hydroxymyristoyl)glucosamine acyltransferase | (R)-3-Hydroxytetradecanoyl-[acyl-carrier protein] + UDP-3-O-(3-hydroxytetradecanoyl)-D-glucosamine -> Acyl carrier protein + H+ + UDP-2,3-bis(3-hydroxytetradecanoyl)glucosamine | cytosol | 2.3.1.191 | WP_027022242.1 | -
Lipid A disaccaride synthase | 2,3-Bis(3-hydroxytetradecanoyl)-beta-D-glucosaminyl 1-phosphate + UDP-2,3-bis(3-hydroxytetradecanoyl)glucosamine -> H+ + Lipid A Disaccharide + UDP | cytosol | 2.4.1.182 | WP_084481908.1 | -
Tetraacyldisaccharide 4'kinase | ATP + Lipid A Disaccharide -> ADP + H+ + 2,3,2'3'-Tetrakis(beta-hydroxymyristoyl)-D-glucosaminyl-1,6-beta-D-glucosamine 1,4'-bisphosphate | cytosol | 2.7.1.130 | WP_051532154.1 | -
UDP-sugar hydrolase | H2O + UDP-2,3-bis(3-hydroxytetradecanoyl)glucosamine -> 2 H+ + 2,3-Bis(3-hydroxytetradecanoyl)-beta-D-glucosaminyl 1-phosphate + UMP | cytosol | 3.6.1.54 | WP_034332955.1 or WP_051531963.1 | -
Endotoxin Synthesis (myristoyl transferase) | KDO(2)-lipid IV(A) with laurate + Myristoyl-ACP (n-C14:0ACP) -> Acyl carrier protein + KDO(2)-lipid (A) | cytosol | 2.3.1.243 | - | -
Heptosyltransferase I (LPS core synthesis) | ADP-L-glycero-D-manno-heptose + KDO(2)-lipid (A) -> ADP + H+ + Heptosyl-kdo2-lipidA | cytosol | 2.4 | WP_027022193.1 | -
Heptosyltransferase II (LPS core synthesis) | ADP-L-glycero-D-manno-heptose + Heptosyl-kdo2-lipidA -> ADP + H+ + Heptosyl-heptosyl-kdo2-lipidA | cytosol | 2 | WP_034333137.1 | -
LPS heptose kinase I (LPS core synthesis) | ATP + Heptosyl-heptosyl-kdo2-lipidA -> ADP + H+ + Phospho-heptosyl-heptosyl-kdo2-lipidA | cytosol | - | - | -
Heptosyltransferase III (LPS core synthesis) | ADP-L-glycero-D-manno-heptose + Phospho-heptosyl-heptosyl-kdo2-lipidA -> ADP + H+ + Heptosyl-phospho-heptosyl-heptosyl-kdo2-lipidA | cytosol | - | - | -
LPS heptose kinase II (LPS core synthesis) | ATP + Heptosyl-phospho-heptosyl-heptosyl-kdo2-lipidA -> ADP + H+ + Phospho-heptosyl-phospho-heptosyl-heptosyl-kdo2-lipidA | cytosol | - | - | -
3-deoxy-D-manno-octulosonic acid transferase III (LPS core biosynthesis) | CMP-3-deoxy-D-manno-octulosonate + Phospho-heptosyl-phospho-heptosyl-heptosyl-kdo2-lipidA -> CMP + H+ + Kdo-phospho-heptosyl-phospho-heptosyl-heptosyl-kdo2-lipidA | cytosol | - | - | -
Rhamnosyltransferase I (LPS core biosynthesis) | DTDP-L-rhamnose + Kdo-phospho-heptosyl-phospho-heptosyl-heptosyl-kdo2-lipidA -> DTDP + H+ + Inner core oligosaccharide lipid A (E coli) | cytosol | - | - | -
Glucosyltransferase I (LPS core synthesis) | Inner core oligosaccharide lipid A (E coli) + UDPglucose -> Glucosyl-inner core oligosaccharide lipid A + H+ + UDP | cytosol | - | - | -
Galactosyltransferase I (LPS core synthesis) | Glucosyl-inner core oligosaccharide lipid A + UDPglucose -> Galactosyl-glucosyl-inner core oligosaccharide lipid A + H+ + UDP | cytosol | - | - | -
Glucosyltransferase II (LPS core synthesis) | Galactosyl-glucosyl-inner core oligosaccharide lipid A + UDPglucose -> Glucosyl-galactosyl-glucosyl-inner core oligosaccharide lipid A + H+ + UDP | cytosol | - | WP_034332959.1 | -
Glucosyltransferase III (LPS core synthesis) | Glucosyl-galactosyl-glucosyl-inner core oligosaccharide lipid A + UDPglucose -> Glucosyl-glucosyl-galactosyl-glucosyl-inner core oligosaccharide lipid A + H+ + UDP | cytosol | - | WP_034332959.1 | -
Heptosyltransferase IV (LPS core synthesis) | ADP-L-glycero-D-manno-heptose + Glucosyl-glucosyl-galactosyl-glucosyl-inner core oligosaccharide lipid A -> ADP + Core oligosaccharide lipid A + H+ | cytosol | 2.4.1.56 | WP_051531932.1 | -
Core oligosaccharide lipid A transport via ABC system (periplasm) | ATP [cytosol] + Core oligosaccharide lipid A [cytosol] + H2O [cytosol] -> ADP [cytosol] + H+ [cytosol] + Phosphate [cytosol] + Core oligosaccharide lipid A [periplasm] | several | - | WP_027021047.1 | -
Core oligosaccharide lipid A transport via vector (periplasm to extracellular) | Core oligosaccharide lipid A [periplasm] -> Core oligosaccharide lipid A [extracellular space] | several | - | - | -
Lipid A transport via ABC system (periplasm) | ATP [cytosol] + H2O [cytosol] + KDO(2)-lipid (A) [cytosol] -> ADP [cytosol] + H+ [cytosol] + Phosphate [cytosol] + KDO(2)-lipid (A) [periplasm] | several | - | WP_027021047.1 or WP_027022156.1 | -
Lipid A transport via vector (periplasm to extracellular) | KDO(2)-lipid (A) [periplasm] -> KDO(2)-lipid (A) [extracellular space] | several | - | - | -
Sedoheptulose 7-phosphate isomerase | Sedoheptulose 7-phosphate -> D-Glycero-D-manno-heptose 7-phosphate | cytosol | 5.3.1.28 | WP_027022019.1 or WP_027022491.1 | -
D-glycero-D-manno-heptose 7-phosphate kinase | ATP + D-Glycero-D-manno-heptose 7-phosphate -> ADP + D-Glycero-D-manno-heptose 1,7-bisphosphate + H+ | cytosol | - | WP_027021023.1 or WP_027022383.1 or WP_051531944.1 | -
D-glycero-D-manno-heptose 1,7-bisphosphate phosphatase | D-Glycero-D-manno-heptose 1,7-bisphosphate + H2O -> D-Glycero-D-manno-heptose 1-phosphate + Phosphate | cytosol | - | - | -
D-glycero-D-manno-hepose 1-phosphate adenyltransferase | ATP + D-Glycero-D-manno-heptose 1-phosphate + H+ -> ADP-D-glycero-D-manno-heptose + Diphosphate | cytosol | 2.7.7.70 | WP_027021023.1 or WP_027022383.1 or WP_051531944.1 | -
ADP-D-glycero-D-manno-heptose epimerase | ADP-D-glycero-D-manno-heptose -> ADP-L-glycero-D-manno-heptose | cytosol | 5.1.3.20 | WP_027021963.1 | -